Phosphatidylinositol phosphate biosynthesis in Lentzea waywayandensis

Class: Phospholipid metabolism. Proteins placed by automatic annotation (unreviewed entries).

Member. Genes: SAMN04488564_108247 (A0A1I6F598)
  a CDP-1,2-diacyl-sn-glycerol + 1D-myo-inositol 3-phosphate = a 1,2-diacyl-sn-glycero-3-phospho-(1D-myo-inositol-3-phosphate) + CMP + H(+) [RHEA:60504]
  1,2-di-(9Z-octadecenoyl)-sn-glycero-3-cytidine-5'-diphosphate + 1D-myo-inositol 3-phosphate = 1,2-di-(9Z-octadecenoyl)-sn-glycero-3-phospho-(1D-myo-inositol-3-phosphate) + CMP + H(+) [RHEA:61216]
